One subsystem of 41447 (GEMsforTrophicLevels), a genome-scale metabolic model of Seriola dumerili: 17 reactions and 36 genes.

1. HMR_3933, EC 1.1.1.284
   formylglutathione + H+ + NADH ⇌ hydroxymethylglutathione + NAD+  (cytosol)
   Genes: LOC111232378 or LOC111225468 or LOC111225464 or LOC111225847
   Evidence: PMID 18288723

2. HMR_3937, EC 3.1.2.12
   formylglutathione + H2O → formate + GSH + H+  (cytosol)
   Genes: esd
   Evidence: PMID 18288723

3. HMR_4116, EC 1.11.1.9, 1.11.1.15
   2 GSH + H2O2 → GSSG + 2 H2O  (cytosol)
   Genes: gpx4a or gpx2 or prdx1 or gpx3 or gpx1b or LOC111229087 or prdx5 or prdx3 or ENSSDUG00000019320 or ENSSDUG00000019750 or gpx7 or gpx8
   Evidence: PMID 12427732, 2229017, 25178, 28781, 4209402, 6882790, 7437054

4. HMR_3868, EC 1.8.1.7
   GSSG + H+ + NADH → 2 GSH + NAD+  (cytosol)
   Genes: gsr
   Evidence: PMID 10781871, 12821209, 237878, 31912, 4380255, 8981046, 9621574

5. HMR_4175, EC 2.3.2.2, 3.4.11.4
   GSH + H2O → cys-gly + glutamate  (cytosol)
   Genes: ggt1a or ggt5a or ggt7 or ggt5b or ggt1b or ENSSDUG00000019918
   Evidence: PMID 1968061, 3511062

6. HMR_4328, EC 3.4.11.1, 3.4.11.2
   cys-gly + H2O → cysteine + glycine  (cytosol)
   Genes: npepps or LOC111229833 or LOC111217606 or LOC111218032 or lap3
   Evidence: PMID 16189153, 9751082

7. HMR_4324, EC 6.3.2.2
   ATP + cysteine + glutamate → ADP + gamma-glutamyl-cysteine + H+ + Pi  (cytosol)
   Genes: gclm and gclc
   Evidence: PMID 10218110, 10978506

8. HMR_4326, EC 6.3.2.3
   ATP + gamma-glutamyl-cysteine + glycine → ADP + GSH + H+ + Pi  (cytosol)
   Genes: gss or LOC111230735
   Evidence: PMID 10978506, 11080313, 2888673

9. HMR_8769, EC 2.3.2.2
   alanine [cytosol] + GSH [cytosol] → (5-L-glutamyl)-L-amino acid [extracellular] + cys-gly [extracellular]
   Genes: ggt1a or ggt5a or ggt7 or ggt5b or ggt1b or ENSSDUG00000019918

10. HMR_8770, EC 2.3.2.4
   (5-L-glutamyl)-L-amino acid [extracellular] → 5-oxoproline [cytosol] + alanine [cytosol]
   Genes: ggctb or ggact

11. HMR_3889, EC 3.5.2.9
   5-oxoproline + ATP + 2 H2O → ADP + glutamate + H+ + Pi  (cytosol)
   Genes: oplah
   Evidence: PMID 10078874, 9516961

12. HMR_4329, EC 3.4.11.1, 3.4.11.2
   cys-gly + H2O → cysteine + glycine  (extracellular)
   Genes: npepps or LOC111229833 or LOC111217606 or LOC111218032 or lap3
   Evidence: PMID 16189153, 9751082

13. HMR_4708, EC 2.3.2.4
   gamma-glutamyl-cysteine → 5-oxoproline + cysteine  (cytosol)
   Genes: ggctb or ggact
   Evidence: PMID 6137189

14. HMR_4120, EC 1.11.1.9, 1.11.1.15
   2 GSH + H2O2 → GSSG + 2 H2O  (extracellular)
   Genes: gpx4a or gpx2 or prdx1 or gpx3 or gpx1b or LOC111229087 or prdx5 or prdx3 or ENSSDUG00000019320 or ENSSDUG00000019750 or gpx7 or gpx8
   Evidence: PMID 12427732, 2229017, 25178, 28781, 4209402, 6882790, 7437054

15. HMR_4176, EC 2.3.2.2, 3.4.11.4
   GSH + H2O → cys-gly + glutamate  (extracellular)
   Genes: ggt1a or ggt5a or ggt7 or ggt5b or ggt1b or ENSSDUG00000019918
   Evidence: PMID 1968061, 3511062

16. HMR_3869, EC 1.8.1.7
   GSSG + H+ + NADH → 2 GSH + NAD+  (mitochondria)
   Genes: gsr
   Evidence: PMID 10781871, 12821209, 237878, 31912, 4380255, 8981046, 9621574

17. HMR_4121, EC 1.11.1.9, 1.11.1.15
   2 GSH + H2O2 → GSSG + 2 H2O  (mitochondria)
   Genes: gpx4a or gpx2 or prdx1 or gpx3 or gpx1b or LOC111229087 or prdx5 or prdx3 or ENSSDUG00000019320 or ENSSDUG00000019750 or gpx7 or gpx8
   Evidence: PMID 12427732, 2229017, 25178, 28781, 4209402, 6882790, 7437054

Subsystem: Glutathione metabolism